IMP biosynthesis via de novo pathway in Campylobacter devanensis

Class: Purine metabolism. Proteins placed by automatic annotation (unreviewed entries).

Sub-pathway: IMP from 5-formamido-1-(5-phospho-D-ribosyl)imidazole-4-carboxamide
Step 1 of 1: IMP cyclohydrolase (EC 3.5.4.10); phosphoribosylaminoimidazolecarboxamide formyltransferase (EC 2.1.2.3). Genes: purH (CIGN_0492, A0A1X9SRE0)
  IMP + H2O = 5-formamido-1-(5-phospho-D-ribosyl)imidazole-4-carboxamide [RHEA:18445]
  (6R)-10-formyltetrahydrofolate + 5-amino-1-(5-phospho-beta-D-ribosyl)imidazole-4-carboxamide = 5-formamido-1-(5-phospho-D-ribosyl)imidazole-4-carboxamide + (6S)-5,6,7,8-tetrahydrofolate [RHEA:22192]

Sub-pathway: N(1)-(5-phospho-D-ribosyl)glycinamide from 5-phospho-alpha-D-ribose 1-diphosphate
Step 1 of 2: amidophosphoribosyltransferase (EC 2.4.2.14). Genes: purF (CIGN_0369, A0A1X9SR03)
  5-phospho-beta-D-ribosylamine + L-glutamate + diphosphate = 5-phospho-alpha-D-ribose 1-diphosphate + L-glutamine + H2O [RHEA:14905]
Step 2 of 2: phosphoribosylamine--glycine ligase (EC 6.3.4.13). Genes: purD (CIGN_0575, A0A1X9SRN3)
  5-phospho-beta-D-ribosylamine + glycine + ATP = N(1)-(5-phospho-beta-D-ribosyl)glycinamide + ADP + phosphate + H(+) [RHEA:17453]

Sub-pathway: N(2)-formyl-N(1)-(5-phospho-D-ribosyl)glycinamide from N(1)-(5-phospho-D-ribosyl)glycinamide (10-formyl THF route)
Step 1 of 1: phosphoribosylglycinamide formyltransferase 1 (EC 2.1.2.2). Genes: purN (CIGN_0069, A0A1X9SQ86)
  N(1)-(5-phospho-beta-D-ribosyl)glycinamide + (6R)-10-formyltetrahydrofolate = N(2)-formyl-N(1)-(5-phospho-beta-D-ribosyl)glycinamide + (6S)-5,6,7,8-tetrahydrofolate + H(+) [RHEA:15053]

Sub-pathway: 5-amino-1-(5-phospho-D-ribosyl)imidazole from N(2)-formyl-N(1)-(5-phospho-D-ribosyl)glycinamide
Step 1 of 2: phosphoribosylformylglycinamidine synthase (EC 6.3.5.3). Genes: purL (CIGN_0490, A0A1X9SRA8), purS (CIGN_0858, A0A1X9SSE0)
  N(2)-formyl-N(1)-(5-phospho-beta-D-ribosyl)glycinamide + L-glutamine + ATP + H2O = 2-formamido-N(1)-(5-O-phospho-beta-D-ribosyl)acetamidine + L-glutamate + ADP + phosphate + H(+) [RHEA:17129]
Step 1 of 2: phosphoribosylformylglycinamidine synthase (EC 6.3.5.3); glutaminase (EC 3.5.1.2). Genes: purQ (CIGN_0859, A0A1X9SSE4)
  N(2)-formyl-N(1)-(5-phospho-beta-D-ribosyl)glycinamide + L-glutamine + ATP + H2O = 2-formamido-N(1)-(5-O-phospho-beta-D-ribosyl)acetamidine + L-glutamate + ADP + phosphate + H(+) [RHEA:17129]
  L-glutamine + H2O = L-glutamate + NH4(+) [RHEA:15889]
Step 2 of 2: phosphoribosylformylglycinamidine cyclo-ligase (EC 6.3.3.1). Genes: purM (CIGN_0020, A0A1X9SQ38)
  2-formamido-N(1)-(5-O-phospho-beta-D-ribosyl)acetamidine + ATP = 5-amino-1-(5-phospho-beta-D-ribosyl)imidazole + ADP + phosphate + H(+) [RHEA:23032]

Sub-pathway: 5-amino-1-(5-phospho-D-ribosyl)imidazole-4-carboxylate from 5-amino-1-(5-phospho-D-ribosyl)imidazole (N5-CAIR route)
Step 2 of 2: 5-(carboxyamino)imidazole ribonucleotide mutase (EC 5.4.99.18). Genes: purE (CIGN_0819, A0A1X9SS85)
  5-carboxyamino-1-(5-phospho-D-ribosyl)imidazole + H(+) = 5-amino-1-(5-phospho-D-ribosyl)imidazole-4-carboxylate [RHEA:13193]

Sub-pathway: 5-amino-1-(5-phospho-D-ribosyl)imidazole-4-carboxamide from 5-amino-1-(5-phospho-D-ribosyl)imidazole-4-carboxylate
Step 1 of 2: phosphoribosylaminoimidazolesuccinocarboxamide synthase (EC 6.3.2.6). Genes: purC (CIGN_0857, A0A1X9SSA0)
  5-amino-1-(5-phospho-D-ribosyl)imidazole-4-carboxylate + L-aspartate + ATP = (2S)-2-[5-amino-1-(5-phospho-beta-D-ribosyl)imidazole-4-carboxamido]succinate + ADP + phosphate + 2 H(+) [RHEA:22628]
Step 2 of 2: adenylosuccinate lyase (EC 4.3.2.2). Genes: purB (CIGN_1619, A0A1X9SUF0)
  N(6)-(1,2-dicarboxyethyl)-AMP = fumarate + AMP [RHEA:16853]
  (2S)-2-[5-amino-1-(5-phospho-beta-D-ribosyl)imidazole-4-carboxamido]succinate = 5-amino-1-(5-phospho-beta-D-ribosyl)imidazole-4-carboxamide + fumarate [RHEA:23920]

Sub-pathway: formate from 10-formyl-5,6,7,8-tetrahydrofolate
Step 1 of 1: formyltetrahydrofolate deformylase (EC 3.5.1.10). Genes: purU (CIGN_0905, A0A1X9SSL0)
  (6R)-10-formyltetrahydrofolate + H2O = (6S)-5,6,7,8-tetrahydrofolate + formate + H(+) [RHEA:19833]
